Cysteine biosynthesis in Methylibium petroleiphilum PM1

Genome GCF_000015725.1 (Betaproteobacteria); 6 of 8 orthologous groups present.

- CysN, Sulfate adenylyltransferase large subunit (COG2895; EC 2.7.7.4): MPE_RS07560 (WP_011829098.1, 427 aa)
- CysH, Phosphoadenylyl sulfate (PAPS) reductase (COG0175; EC 1.8.4.8): MPE_RS05935 (WP_011828780.1, 280 aa), MPE_RS07565 (WP_011829099.1, 319 aa), MPE_RS07570 (WP_011829100.1, 249 aa), MPE_RS21045 (WP_011831680.1, 607 aa), MPE_RS21145 (WP_237706450.1, 364 aa)
- CysJ, Sulfite reductase alpha subunit (flavoprotein) (COG0369; EC 1.8.1.2): MPE_RS18825 (WP_011831299.1, 466 aa)
- CysI, Sulfite reductase beta subunit (hemoprotein) (COG0155; EC 1.8.1.2): MPE_RS07580 (WP_011829102.1, 569 aa)
- CysE, Serine acetyltransferase (COG1045; EC 2.3.1.30): MPE_RS00120 (WP_011827627.1, 322 aa), MPE_RS13955 (WP_011830350.1, 215 aa), MPE_RS14320 (WP_011830422.1, 256 aa)
- CysK, Cysteine synthase (COG0031; EC 2.5.1.47): MPE_RS02255 (WP_011828050.1, 306 aa), MPE_RS05680 (WP_011828730.1, 301 aa)
Not found in this genome: MET3 (COG2046), CysC (COG0529)
